Metabolic network seed_Opt158879_1 of Staphylococcus aureus (strain N315): one group of reactions.

- ATP:(R)-glycerate 3-phosphotransferase (rxn01102): ADP + H(+) + (2R)-3-phosphoglycerate <=> (R)-glycerate + ATP [cytoplasm]. Genes: peg.2305 or peg.713
- ATP:4-methyl-5-(2-hydroxyethyl)-thiazole 2-phosphotransferase (rxn03075): ADP + H(+) + 4-methyl-5-(2-phosphooxyethyl)-thiazole <=> ATP + 5-(2-hydroxyethyl)-4-methylthiazole [cytoplasm]. Genes: peg.1962
- ATP:L-homoserine O-phosphotransferase (rxn01300): ADP + O-phospho-L-homoserine + H(+) <=> ATP + L-homoserine [cytoplasm]. Genes: peg.1206
- ATP:NAD+ 2'-phosphotransferase (rxn00077): ADP + NADP(+) + H(+) <=> NAD(+) + ATP [cytoplasm]. Genes: peg.889
- NAD kinase (dTTP) (rxn10060): NAD(+) + dTTP <=> NADP(+) + dTDP + H(+) [cytoplasm]. Genes: peg.889
- ATP:dTDP phosphotransferase (rxn01512): ADP + dTTP <=> ATP + dTDP [cytoplasm]. Genes: peg.1345
- ATP:dUDP phosphotransferase (rxn01678): ADP + dUTP <=> ATP + dUDP [cytoplasm]. Genes: peg.1345
- ATP:dCDP phosphotransferase (rxn01673): ADP + dCTP <=> ATP + dCDP [cytoplasm]. Genes: peg.1345
- ATP:dADP phosphotransferase (rxn00839): ADP + dATP <=> ATP + dADP [cytoplasm]. Genes: peg.1345
- ATP:4-amino-2-methyl-5-phosphomethylpyrimidine phosphotransferase (rxn03108): 4-amino-2-methyl-5-(diphosphooxymethyl)pyrimidine + ADP <=> 4-amino-2-methyl-5-(phosphooxymethyl)pyrimidine + ATP [cytoplasm]. Genes: peg.552 or peg.1963
- ATP:pantothenate 4'-phosphotransferase (rxn12510): ADP + H(+) + (R)-4'-phosphopantothenate <=> ATP + (R)-pantothenate [cytoplasm]. Genes: peg.1999
- ATP:pyruvate 2-O-phosphotransferase (rxn00148): ADP + H(+) + phosphoenolpyruvate <=> ATP + pyruvate [cytoplasm]. Genes: peg.1570
- ATP:shikimate 3-phosphotransferase (rxn01739): ADP + 3-phosphoshikimate + H(+) <=> ATP + shikimate [cytoplasm]. Genes: peg.1413
- ATP:thymidine 5'-phosphotransferase (rxn01143): ADP + H(+) + dTMP <=> ATP + thymidine [cytoplasm]. Genes: peg.1988
- ATP:thiamine diphosphotransferase (rxn00440): AMP + H(+) + thiamine diphosphate <=> ATP + thiamine [cytoplasm]. Genes: peg.1101
- ATP:dUMP phosphotransferase (rxn01517): ADP + dUDP <=> ATP + dUMP [cytoplasm]. Genes: peg.1136
- ATP:D-fructose 6-phosphotransferase (rxn00547): beta-D-fructose 6-phosphate + ADP + H(+) <=> D-fructose + ATP [cytoplasm]. Genes: peg.1910
- ATP:beta-D-glucose 6-phosphotransferase (rxn01169): beta-D-glucose 6-phosphate + ADP + H(+) <=> beta-D-glucose + ATP [cytoplasm]. Genes: peg.1422
- diacylglycerol kinase (n-C14:0) (rxn08295): ADP + 1,2-ditetradecanoyl-sn-glycerol 3-phosphate <=> ATP + 1,2 ditetradecanoylglycerol [cytoplasm]. Genes: peg.1444
- diacylglycerol kinase (n-C16:0) (rxn08297): ADP + 1,2-dihexadecanoyl-sn-glycerol 3-phosphate <=> ATP + 1,2-dihexadecanoyl-sn-glycerol [cytoplasm]. Genes: peg.1444
- diacylglycerol kinase (n-C18:0) (rxn08299): ADP + 1,2-dioctadecanoyl-sn-glycerol 3-phosphate <=> ATP + 1,2-dioctadecanoylglycerol [cytoplasm]. Genes: peg.1444
- Phosphatidylglycerol synthase (n-C14:0) (rxn09109): CMP + Phosphatidylglycerophosphate (ditetradecanoyl, n-C14:0) <=> sn-glycerol 3-phosphate + CDP-1,2-ditetradecanoylglycerol [cytoplasm]. Genes: peg.1161
- Phosphatidylglycerol synthase (n-C14:1) (rxn09110): CMP + Phosphatidylglycerophosphate (ditetradec-7-enoyl, n-C14:1) <=> sn-glycerol 3-phosphate + CDP-1,2-ditetradec-7-enoylglycerol [cytoplasm]. Genes: peg.1161
- Phosphatidylglycerol synthase (n-C18:1) (rxn09114): CMP + Phosphatidylglycerophosphate (dioctadec-11-enoyl, n-C18:1) <=> sn-glycerol 3-phosphate + CDP-1,2-dioctadec-11-enoylglycerol [cytoplasm]. Genes: peg.1161
- CDP-glycerol:poly(glycerophosphate) glycerophosphotransferase (rxn10192): 45 CMP + Prenol-45n teichoic acid <=> N-acetyl-beta-D-mannosaminyl-(1->4)-N-acetyl-alpha-D-glucosaminyl di-trans,octa-cis-undecaprenyl diphosphate + 45 CDP-glycerol [cytoplasm]. Genes: peg.610
- isoheptadecanoyl-phosphatidate cytidylyltransferase (rxn10220): CTP + 1,2-diisoheptadecanoyl-sn-glycerol 3-phosphate <=> diphosphate + CDP-1,2-diisoheptadecanoylglycerol [cytoplasm]. Genes: peg.1139
- anteisoheptadecanoyl-phosphatidate cytidylyltransferase (rxn10221): CTP + 1,2-dianteisoheptadecanoyl-sn-glycerol 3-phosphate <=> diphosphate + CDP-1,2-dianteisoheptadecanoylglycerol [cytoplasm]. Genes: peg.1139
- isotetradecanoyl-phosphatidate cytidylyltransferase (rxn10222): CTP + 1,2-diisotetradecanoyl-sn-glycerol 3-phosphate <=> diphosphate + CDP-1,2-diisotetradecanoylglycerol [cytoplasm]. Genes: peg.1139
- isopentadecanoyl-phosphatidate cytidylyltransferase (rxn10223): CTP + 1,2-diisopentadecanoyl-sn-glycerol 3-phosphate <=> diphosphate + CDP-1,2-diisopentadecanoylglycerol [cytoplasm]. Genes: peg.1139
- anteisopentadecanoyl-phosphatidate cytidylyltransferase (rxn10224): CTP + 1,2-dianteisopentadecanoyl-sn-glycerol 3-phosphate <=> diphosphate + CDP-1,2-dianteisopentadecanoylglycerol [cytoplasm]. Genes: peg.1139
- isohexadecanoyl-phosphatidate cytidylyltransferase (rxn10225): CTP + 1,2-diisohexadecanoyl-sn-glycerol 3-phosphate <=> diphosphate + CDP-1,2-diisohexadecanoylglycerol [cytoplasm]. Genes: peg.1139
- isoheptadecanoyl-Diacylglycerol kinase (rxn10253): ADP + 1,2-diisoheptadecanoyl-sn-glycerol 3-phosphate <=> ATP + 1,2-Diisoheptadecanoyl-sn-glycerol [cytoplasm]. Genes: peg.1444
- anteisoheptadecanoyl-Diacylglycerol kinase (rxn10254): ADP + 1,2-dianteisoheptadecanoyl-sn-glycerol 3-phosphate <=> ATP + 1,2-Dianteisoheptadecanoyl-sn-glycerol [cytoplasm]. Genes: peg.1444
- isotetradecanoyl-Diacylglycerol kinase (rxn10255): ADP + 1,2-diisotetradecanoyl-sn-glycerol 3-phosphate <=> ATP + 1,2-Diisotetradecanoyl-sn-glycerol [cytoplasm]. Genes: peg.1444
- isopentadecanoyl-Diacylglycerol kinase (rxn10256): ADP + 1,2-diisopentadecanoyl-sn-glycerol 3-phosphate <=> ATP + 1,2-Diisopentadecanoyl-sn-glycerol [cytoplasm]. Genes: peg.1444
- anteisopentadecanoyl-Diacylglycerol kinase (rxn10257): ADP + 1,2-dianteisopentadecanoyl-sn-glycerol 3-phosphate <=> ATP + 1,2-Dianteisopentadecanoyl-sn-glycerol [cytoplasm]. Genes: peg.1444
- isohexadecanoyl-Diacylglycerol kinase (rxn10258): ADP + 1,2-diisohexadecanoyl-sn-glycerol 3-phosphate <=> ATP + 1,2-Diisohexadecanoyl-sn-glycerol [cytoplasm]. Genes: peg.1444
- isoheptadecanoyl-CDPdiacylglycerol:sn-glycerol-3-phosphate 3-phosphatidyltransferase (rxn10259): CMP + Diisoheptadecanoylphosphatidylglycerophosphate <=> sn-glycerol 3-phosphate + CDP-1,2-diisoheptadecanoylglycerol [cytoplasm]. Genes: peg.1161
- anteisoheptadecanoyl-CDPdiacylglycerol:sn-glycerol-3-phosphate 3-phosphatidyltransferase (rxn10260): CMP + Dianteisoheptadecanoylphosphatidylglycerophosphate <=> sn-glycerol 3-phosphate + CDP-1,2-dianteisoheptadecanoylglycerol [cytoplasm]. Genes: peg.1161
- isotetradecanoyl-CDPdiacylglycerol:sn-glycerol-3-phosphate 3-phosphatidyltransferase (rxn10261): CMP + Diisotetradecanoylphosphatidylglycerophosphate <=> sn-glycerol 3-phosphate + CDP-1,2-diisotetradecanoylglycerol [cytoplasm]. Genes: peg.1161
- isopentadecanoyl-CDPdiacylglycerol:sn-glycerol-3-phosphate 3-phosphatidyltransferase (rxn10262): CMP + Diisopentadecanoylphosphatidylglycerophosphate <=> sn-glycerol 3-phosphate + CDP-1,2-diisopentadecanoylglycerol [cytoplasm]. Genes: peg.1161
- anteisopentadecanoyl-CDPdiacylglycerol:sn-glycerol-3-phosphate 3-phosphatidyltransferase (rxn10263): CMP + Dianteisopentadecanoylphosphatidylglycerophosphate <=> sn-glycerol 3-phosphate + CDP-1,2-dianteisopentadecanoylglycerol [cytoplasm]. Genes: peg.1161
- isohexadecanoyl-CDPdiacylglycerol:sn-glycerol-3-phosphate 3-phosphatidyltransferase (rxn10264): CMP + Diisohexadecanoylphosphatidylglycerophosphate <=> sn-glycerol 3-phosphate + CDP-1,2-diisohexadecanoylglycerol [cytoplasm]. Genes: peg.1161
- stearoyl-lipoteichoic acid synthesis (n=24), linked, unsubstituted (rxn10291): 24 CMP + Stearoyllipoteichoic acid (n=24), linked, unsubstituted <=> Diglucosyl-1,2 distearoylglycerol + 24 CDP-glycerol [cytoplasm]
- isoheptadecanoyl-lipoteichoic acid synthesis (n=24), linked, unsubstituted (rxn10292): 24 CMP + Isoheptadecanoyllipoteichoic acid (n=24), linked, unsubstituted <=> Diglucosyl-1,2 diisoheptadecanoylglycerol + 24 CDP-glycerol [cytoplasm]
- anteisoheptadecanoyl-lipoteichoic acid synthesis (n=24), linked, unsubstituted (rxn10293): 24 CMP + Anteisoheptadecanoyllipoteichoic acid (n=24), linked, unsubstituted <=> Diglucosyl-1,2 dianteisoheptadecanoylglycerol + 24 CDP-glycerol [cytoplasm]
- palmitoyl-lipoteichoic acid synthesis (n=24), linked, N-acetylglucosamine substituted (rxn10307): 24 UDP + Palmitoyllipoteichoic acid (n=24), linked, N-acetyl-D-glucosamine <=> 24 UDP-N-acetyl-alpha-D-glucosamine + Palmitoyllipoteichoic acid (n=24), linked, unsubstituted [cytoplasm]. Genes: peg.718
- myristoyl-lipoteichoic acid synthesis (n=24), linked, N-acetylglucosamine substituted (rxn10308): 24 UDP + Myristoyllipoteichoic acid (n=24), linked, N-acetyl-D-glucosamine <=> 24 UDP-N-acetyl-alpha-D-glucosamine + Myristoyllipoteichoic acid (n=24), linked, unsubstituted [cytoplasm]. Genes: peg.718
- stearoyl-lipoteichoic acid synthesis (n=24), linked, N-acetylglucosamine substituted (rxn10309): 24 UDP + Stearoyllipoteichoic acid (n=24), linked, N-acetyl-D-glucosamine <=> 24 UDP-N-acetyl-alpha-D-glucosamine + Stearoyllipoteichoic acid (n=24), linked, unsubstituted [cytoplasm]. Genes: peg.718
- isoheptadecanoyl-lipoteichoic acid synthesis (n=24), linked, N-acetylglucosamine substituted (rxn10310): 24 UDP + Isoheptadecanoyllipoteichoic acid (n=24), linked, N-acetyl-D-glucosamine <=> 24 UDP-N-acetyl-alpha-D-glucosamine + Isoheptadecanoyllipoteichoic acid (n=24), linked, unsubstituted [cytoplasm]. Genes: peg.718
- anteisoheptadecanoyl-lipoteichoic acid synthesis (n=24), linked, N-acetylglucosamine substituted (rxn10311): 24 UDP + Anteisoheptadecanoyllipoteichoic acid (n=24), linked, N-acetyl-D-glucosamine <=> 24 UDP-N-acetyl-alpha-D-glucosamine + Anteisoheptadecanoyllipoteichoic acid (n=24), linked, unsubstituted [cytoplasm]. Genes: peg.718
- isotetradecanoyl-lipoteichoic acid synthesis (n=24), linked, N-acetylglucosamine substituted (rxn10312): 24 UDP + Isotetradecanoyllipoteichoic acid (n=24), linked, N-acetyl-D-glucosamine <=> 24 UDP-N-acetyl-alpha-D-glucosamine + Isotetradecanoyllipoteichoic acid (n=24), linked, unsubstituted [cytoplasm]. Genes: peg.718
- isopentadecanoyl-lipoteichoic acid synthesis (n=24), linked, N-acetylglucosamine substituted (rxn10313): 24 UDP + Isopentadecanoyllipoteichoic acid (n=24), linked, N-acetyl-D-glucosamine <=> 24 UDP-N-acetyl-alpha-D-glucosamine + Isopentadecanoyllipoteichoic acid (n=24), linked, unsubstituted [cytoplasm]. Genes: peg.718
- anteisopentadecanoyl-lipoteichoic acid synthesis (n=24), linked, N-acetylglucosamine substituted (rxn10314): 24 UDP + Anteisopentadecanoyllipoteichoic acid (n=24), linked, N-acetyl-D-glucosamine <=> 24 UDP-N-acetyl-alpha-D-glucosamine + Anteisopentadecanoyllipoteichoic acid (n=24), linked, unsubstituted [cytoplasm]. Genes: peg.718
- isohexadecanoyl-lipoteichoic acid synthesis (n=24), linked, N-acetylglucosamine substituted (rxn10315): 24 UDP + Isohexadecanoyllipoteichoic acid (n=24), linked, N-acetyl-D-glucosamine <=> 24 UDP-N-acetyl-alpha-D-glucosamine + Isohexadecanoyllipoteichoic acid (n=24), linked, unsubstituted [cytoplasm]. Genes: peg.718
- ATP:2-amino-4-hydroxy-6-hydroxymethyl-7,8-dihydropteridine 6'-pyrophosphotransferase (rxn02503): AMP + H(+) + (7,8-dihydropterin-6-yl)methyl diphosphate <=> ATP + 6-hydroxymethyl-7,8-dihydropterin [cytoplasm]. Genes: peg.487
- ATP:(R)-mevalonate 5-phosphotransferase (rxn01607): ADP + H(+) + (R)-5-phosphomevalonate <=> (R)-mevalonate + ATP [cytoplasm]. Genes: peg.562
- UDP-N-acetylmuramoyl-L-alanyl-gamma-D-glutamyl-meso-2,6-diaminopimeloyl-D-alanyl-D-alanine:undecaprenyl-phosphate phospho-N-acetylmuramoyl-pentapeptide-transferase (rxn03904): UMP + di-trans,octa-cis-undecaprenyl diphospho-N-acetyl-alpha-D-muramoyl-L-alanyl-D-glutamyl-meso-2,6-diaminopimeloyl-D-alanyl-D-alanine <=> all-trans-undecaprenyl phosphate + UDP-N-acetylmuramoyl-L-alanyl-D-glutamyl-6-carboxy-L-lysyl-D-alanyl- D-alanine [cytoplasm]. Genes: peg.1060
- ATP:Sedoheptulose 7-phosphate 1-phosphotransferase (rxn01343): ADP + H(+) + D-sedoheptulose 1,7-bisphosphate <=> ATP + D-sedoheptulose 7-phosphate [cytoplasm]. Genes: peg.1571
- Phosphatidylglycerol synthase (n-C16:0) (rxn09111): CMP + Phosphatidylglycerophosphate dihexadecanoyl <=> sn-glycerol 3-phosphate + CDP-1,2-dihexadecanoylglycerol [cytoplasm]. Genes: peg.1161
- Phosphatidylglycerol synthase (n-C16:1) (rxn09112): CMP + Phosphatidylglycerophosphate dihexadec-9-enoyl <=> sn-glycerol 3-phosphate + CDP-1,2-dihexadec-9-enoylglycerol [cytoplasm]. Genes: peg.1161
- Phosphatidylglycerol synthase (n-C18:0) (rxn09113): CMP + Phosphatidylglycerophosphate dioctadecanoyl <=> 1,2-dioctadecanoyl-sn-glycero-3-cytidine 5'-diphosphate + sn-glycerol 3-phosphate [cytoplasm]. Genes: peg.1161
- ATP:(R)-5-phosphomevalonate phosphotransferase (rxn02322): ADP + (R)-5-diphosphomevalonate <=> ATP + (R)-5-phosphomevalonate [cytoplasm]. Genes: peg.564
- UTP:N-acetyl-alpha-D-glucosamine-1-phosphate uridylyltransferase (rxn00293): UTP + N-acetyl-D-mannosamine 1-phosphate + H(+) <=> diphosphate + UDP-N-acetyl-alpha-D-glucosamine [cytoplasm]. Genes: peg.470 or peg.2046
- UDPMurAc(oyl-L-Ala-D-gamma-Glu-L-Lys-D-Ala-D-Ala):undecaprenyl-phosphate phospho-N-acetylmuramoyl-pentapeptide-transferase (rxn03903): UMP + Mur2Ac(oyl-L-Ala-gamma-D-Glu-L-Lys-D-Ala-D-Ala)-di-trans,octa-cis-undecaprenyl diphosphate <=> all-trans-undecaprenyl phosphate + UDP-N-acetyl-alpha-D-muramoyl-L-alanyl-gamma-D-glutamyl-L-lysyl-D-alanyl-D-alanine [cytoplasm]. Genes: peg.1060
- UDP-N-acetyl-D-glucosamine:undecaprenyl-phosphate N-acetyl-D-glucosamine phosphotransferase (rxn08040): N-acetyl-alpha-D-glucosaminyl-di-trans,octa-cis-undecaprenyl diphosphate + UMP <=> UDP-N-acetyl-alpha-D-glucosamine + all-trans-undecaprenyl phosphate [cytoplasm]. Genes: peg.718
- N-Acetylneuraminate pyruvate-lyase (N-acetyl-D-mannosamine-forming) (rxn01322): N-acetyl-D-mannosamine + pyruvate <=> N-acetylneuraminate [cytoplasm]. Genes: peg.311
- CoA:apo-[acyl-carrier-protein] pantetheinephosphotransferase (rxn06023): adenosine 3',5'-bisphosphate + ACP <=> CoA + Apoprotein [acyl carrier protein] [cytoplasm]. Genes: peg.1941
- ATP:carbamate phosphotransferase (rxn00114): ADP + carbamoyl phosphate + 2 H(+) <=> ATP + CO2 + NH4(+) [cytoplasm]. Genes: peg.1048 or peg.2512
- ATP:4-(Cytidine 5'-diphospho)-2-C-methyl-D-erythritol 2-phosphotransferase (rxn03908): ADP + 4-CDP-2-C-methyl-D-erythritol 2-phosphate + H(+) <=> ATP + 4-CDP-2-C-methyl-D-erythritol [cytoplasm]. Genes: peg.466
- CDP-diacylglycerol synthetase (n-C14:0) (rxn08307): CTP + 1,2-ditetradecanoyl-sn-glycerol 3-phosphate <=> diphosphate + CDP-1,2-ditetradecanoylglycerol [cytoplasm]. Genes: peg.1139
- CDP-diacylglycerol synthetase (n-C14:1) (rxn08308): CTP + 1,2-ditetradec-7-enoyl-sn-glycerol 3-phosphate <=> diphosphate + CDP-1,2-ditetradec-7-enoylglycerol [cytoplasm]. Genes: peg.1139
- CDP-diacylglycerol synthetase (n-C16:0) (rxn08309): CTP + 1,2-dihexadecanoyl-sn-glycerol 3-phosphate <=> diphosphate + CDP-1,2-dihexadecanoylglycerol [cytoplasm]. Genes: peg.1139
- CDP-diacylglycerol synthetase (n-C16:1) (rxn08310): CTP + 1,2-dihexadec-9-enoyl-sn-glycerol 3-phosphate <=> diphosphate + CDP-1,2-dihexadec-9-enoylglycerol [cytoplasm]. Genes: peg.1139
- CDP-diacylglycerol synthetase (n-C18:0) (rxn08311): CTP + 1,2-dioctadecanoyl-sn-glycerol 3-phosphate <=> diphosphate + 1,2-dioctadecanoyl-sn-glycero-3-cytidine 5'-diphosphate [cytoplasm]. Genes: peg.1139
- CDP-diacylglycerol synthetase (n-C18:1) (rxn08312): CTP + 1,2-dioctadec-11-enoyl-sn-glycerol 3-phosphate <=> diphosphate + CDP-1,2-dioctadec-11-enoylglycerol [cytoplasm]. Genes: peg.1139
- ATP:dGMP phosphotransferase (rxn01509): ADP + dGDP <=> ATP + dGMP [cytoplasm]. Genes: peg.1087
- ATP:deoxyguanosine 5'-phosphotransferase (rxn01444): ADP + H(+) + dGMP <=> ATP + 2'-deoxyguanosine [cytoplasm]. Genes: peg.528 and peg.529
- ATP:GMP phosphotransferase (rxn00239): GMP + ATP <=> GDP + ADP [cytoplasm]. Genes: peg.1087
- Guanylate kinase (rxn09562): GMP + dATP <=> GDP + dADP [cytoplasm]. Genes: peg.1087
- ATP:GTP 3'-diphosphotransferase (rxn00303): GTP + ATP <=> AMP + guanosine 3'-diphosphate 5'-triphosphate [cytoplasm]. Genes: peg.888 or peg.1509
- ATP:4-amino-5-hydroxymethyl-2-methylpyrimidine 5-phosphotransferase (rxn02484): 4-amino-2-methyl-5-(phosphooxymethyl)pyrimidine + ADP + H(+) <=> 4-amino-5-hydroxymethyl-2-methylpyrimidine + ATP [cytoplasm]. Genes: peg.552 or peg.1963
- ATP:UDP phosphotransferase (rxn00117): UTP + ADP <=> UDP + ATP [cytoplasm]. Genes: peg.1345
- ATP:CDP phosphotransferase (rxn00409): CDP + ATP <=> CTP + ADP [cytoplasm]. Genes: peg.1345
- ATP:nicotinamide-nucleotide adenylyltransferase (rxn02155): deamido-NAD(+) + diphosphate <=> nicotinate beta-D-ribonucleotide + ATP + H(+) [cytoplasm]. Genes: peg.1469
- Phosphatidylglycerol synthase (n-C12:0) (rxn09108): CMP + Phosphatidylglycerophosphate (didodecanoyl, n-C12:0) <=> sn-glycerol 3-phosphate + CDP-1,2-didodecanoylglycerol [cytoplasm]. Genes: peg.1161
- ATP:UMP phosphotransferase (rxn00119): UDP + ADP <=> UMP + ATP [cytoplasm]. Genes: peg.1136
- ATP:uridine 5'-phosphotransferase (rxn00709): uridine + ATP <=> ADP + UMP + H(+) [cytoplasm]. Genes: peg.1486
- GTP:uridine 5'-phosphotransferase (rxn00713): uridine + GTP <=> GDP + UMP + H(+) [cytoplasm]. Genes: peg.1486
- UTP:cytidine 5'-phosphotransferase (rxn00368): UTP + cytidine <=> UDP + CMP + H(+) [cytoplasm]. Genes: peg.1486
- UTP:uridine 5'-phosphotransferase (rxn00712): UTP + uridine <=> UDP + UMP + H(+) [cytoplasm]. Genes: peg.1486
- ITP:cytidine 5'-phosphotransferase (rxn00707): CMP + IDP + H(+) <=> ITP + cytidine [cytoplasm]. Genes: peg.1354
- ATP:IDP phosphotransferase (rxn00515): ITP + ADP <=> IDP + ATP [cytoplasm]. Genes: peg.1345
- ATP:D-ribose-5-phosphate diphosphotransferase (rxn00770): alpha-D-ribofuranose 5-phosphate + ATP <=> 5-phospho-alpha-D-ribose 1-diphosphate + AMP + 3 H(+) [cytoplasm]. Genes: peg.471
- ITP:uridine 5'-phosphotransferase (rxn00715): uridine + ITP <=> IDP + UMP + H(+) [cytoplasm]. Genes: peg.1486
- ATP:N-acyl-D-mannosamine 6-phosphotransferase (rxn01951): N-acetyl-D-mannosamine + ATP + H(+) <=> N-acetyl-D-mannosamine 6-phosphate + ADP [cytoplasm]. Genes: peg.312
- ATP:pantetheine-4'-phosphate adenylyltransferase (rxn02175): 3'-dephospho-CoA + diphosphate <=> ATP + H(+) + (R)-4'-phosphopantetheine [cytoplasm]. Genes: peg.1004
- ATP:GDP phosphotransferase (rxn00237): GDP + ATP <=> GTP + ADP [cytoplasm]. Genes: peg.1345
- ATP:CMP phosphotransferase (rxn00364): CDP + ADP <=> CMP + ATP [cytoplasm]. Genes: peg.1354
- CDP-diacylglycerol synthetase (n-C12:0) (rxn08306): CTP + 1,2-didodecanoyl-sn-glycerol 3-phosphate <=> diphosphate + CDP-1,2-didodecanoylglycerol [cytoplasm]. Genes: peg.1139
- dATP:cytidine 5'-phosphotransferase (rxn01128): CMP + H(+) + dADP <=> cytidine + dATP [cytoplasm]. Genes: peg.1486
- dATP:uridine 5'-phosphotransferase (rxn01129): uridine + dATP <=> UMP + H(+) + dADP [cytoplasm]. Genes: peg.1486
- dCTP:cytidine 5'-phosphotransferase (rxn01705): CMP + H(+) + dCDP <=> cytidine + dCTP [cytoplasm]. Genes: peg.1486
- dCTP:uridine 5'-phosphotransferase (rxn01674): uridine + dCTP <=> UMP + H(+) + dCDP [cytoplasm]. Genes: peg.1486
- dGTP:cytidine 5'-phosphotransferase (rxn01510): CMP + H(+) + dGDP <=> cytidine + dGTP [cytoplasm]. Genes: peg.1486
- dGTP:uridine 5'-phosphotransferase (rxn01370): uridine + dGTP <=> UMP + H(+) + dGDP [cytoplasm]. Genes: peg.1486
- ATP:dephospho-CoA 3'-phosphotransferase (rxn00100): 3'-dephospho-CoA + ATP => ADP + CoA + H(+) [cytoplasm]. Genes: peg.1561
- dTTP:cytidine 5'-phosphotransferase (rxn01515): CMP + dTDP + H(+) <=> cytidine + dTTP [cytoplasm]. Genes: peg.1486
- dTTP:uridine 5'-phosphotransferase (rxn01516): uridine + dTTP <=> UMP + dTDP + H(+) [cytoplasm]. Genes: peg.1486
- dUTP:cytidine 5'-phosphotransferase (rxn01706): CMP + H(+) + dUDP <=> cytidine + dUTP [cytoplasm]. Genes: peg.1486
- dUTP:uridine 5'-phosphotransferase (rxn01679): uridine + dUTP <=> UMP + H(+) + dUDP [cytoplasm]. Genes: peg.1486
- ATP:3-phospho-D-glycerate 1-phosphotransferase (rxn01100): (2R)-3-phospho-glyceroyl phosphate + ADP <=> ATP + (2R)-3-phosphoglycerate [cytoplasm]. Genes: peg.744
- ATP:glycerol 3-phosphotransferase (rxn00615): ADP + sn-glycerol 3-phosphate + H(+) <=> ATP + glycerol [cytoplasm]. Genes: peg.1178
- ATP:D-Gluconate 6-phosphotransferase (rxn01275): ADP + 6-phospho-D-gluconate + H(+) <=> D-gluconate + ATP [cytoplasm]. Genes: peg.2379
- ATP:D-tagatose-6-phosphate 1-phosphotransferase (rxn02314): D-tagatofuranose 6-phosphate + ATP <=> ADP + D-tagatofuranose 1,6-bisphosphate + H(+) [cytoplasm]. Genes: peg.1571 and peg.670
- ATP:D-fructose-6-phosphate 1-phosphotransferase (rxn00545): beta-D-fructose 6-phosphate + ATP <=> ADP + beta-D-fructose 1,6-bisphosphate + H(+) [cytoplasm]. Genes: peg.1571
- ATP:D-fructose-1-phosphate 6-phosphotransferase (rxn01492): ADP + beta-D-fructose 1,6-bisphosphate + H(+) <=> beta-D-fructose 1-phosphate + ATP [cytoplasm]. Genes: peg.670
- R02750 (rxn01987): ADP + 2-deoxy-D-ribose 5-phosphate + H(+) <=> ATP + 2-deoxy-D-ribose [cytoplasm]. Genes: peg.265
- UTP:alpha-D-glucose-1-phosphate uridylyltransferase (rxn00213): UTP + alpha-D-glucose 1-phosphate + H(+) <=> diphosphate + UDP-alpha-D-glucose [cytoplasm]. Genes: peg.2373
- CTP:sn-glycerol-3-phosphate cytidylyltransferase (rxn00621): CTP + sn-glycerol 3-phosphate + H(+) <=> diphosphate + CDP-glycerol [cytoplasm]. Genes: peg.612
- ATP:D-ribose 5-phosphotransferase (rxn00772): ADP + alpha-D-ribofuranose 5-phosphate <=> D-ribose + ATP + H(+) [cytoplasm]. Genes: peg.265
- ATP:cytidine 5'-phosphotransferase (rxn00365): CMP + ADP + H(+) <=> cytidine + ATP [cytoplasm]. Genes: peg.1486
- GTP:cytidine 5'-phosphotransferase (rxn00369): GDP + CMP + H(+) <=> GTP + cytidine [cytoplasm]. Genes: peg.1486
- ATP:D-glucose 6-phosphotransferase (rxn00216): ADP + D-glucose 6-phosphate + H(+) <=> D-glucose + ATP [cytoplasm]. Genes: peg.1422
- ATP:riboflavin 5'-phosphotransferase (rxn00392): ADP + FMN <=> ATP + 2 H(+) + riboflavin [cytoplasm]. Genes: peg.1150
- ATP:FMN adenylyltransferase (rxn00122): FMN + ATP + H(+) => diphosphate + FAD [cytoplasm]. Genes: peg.1150
- ATP:N-acetyl-L-glutamate 5-phosphotransferase (rxn01917): ADP + N-acetyl-L-glutamyl 5-phosphate <=> ATP + N-acetyl-L-glutamate [cytoplasm]. Genes: peg.180
- ATP:L-aspartate 4-phosphotransferase (rxn00337): ADP + 4-phospho-L-aspartate <=> L-aspartate + ATP [cytoplasm]. Genes: peg.1203 or peg.1268
- ATP:acetate phosphotransferase (rxn00225): ADP + acetyl phosphate <=> ATP + acetate [cytoplasm]. Genes: peg.1583
- ATP:AMP phosphotransferase (rxn00097): 2 ADP <=> AMP + ATP [cytoplasm]. Genes: peg.2104
- adenylate kinase (Inorganic triphosphate) (rxn10052): ADP + diphosphate <=> AMP + H(+) + triphosphate [cytoplasm]. Genes: peg.2104
- ATP:nicotinamide-nucleotide adenylyltransferase (rxn00105): diphosphate + NAD(+) <=> ATP + H(+) + beta-nicotinamide D-ribonucleotide [cytoplasm]. Genes: peg.1469
- ATP:propanoate phosphotransferase (rxn00985): propanoate + ATP <=> ADP + propanoyl phosphate [cytoplasm]. Genes: peg.1583
- ATP:dAMP phosphotransferase (rxn01127): ADP + dADP <=> ATP + dAMP [cytoplasm]. Genes: peg.2104
- ATP:dGDP phosphotransferase (rxn01353): ADP + dGTP <=> ATP + dGDP [cytoplasm]. Genes: peg.1345
- ATP:dCMP phosphotransferase (rxn01219): ADP + dCDP <=> ATP + dCMP [cytoplasm]. Genes: peg.1354
- ATP:deoxyadenosine 5'-phosphotransferase (rxn01508): ADP + H(+) + dAMP <=> ATP + 2'-deoxyadenosine [cytoplasm]. Genes: peg.528 and peg.529
- diacylglycerol kinase (n-C12:0) (rxn08294): ADP + 1,2-didodecanoyl-sn-glycerol 3-phosphate <=> ATP + 1,2-Diacyl-sn-glycerol (didodecanoyl, n-C12:0) [cytoplasm]. Genes: peg.1444
- diacylglycerol kinase (n-C14:1) (rxn08296): ADP + 1,2-ditetradec-7-enoyl-sn-glycerol 3-phosphate <=> ATP + 1,2-Diacyl-sn-glycerol (ditetradec-7-enoyl, n-C14:1) [cytoplasm]. Genes: peg.1444
- diacylglycerol kinase (n-C16:1) (rxn08298): ADP + 1,2-dihexadec-9-enoyl-sn-glycerol 3-phosphate <=> ATP + 1,2-Diacyl-sn-glycerol (dihexadec-9-enoyl, n-C16:1) [cytoplasm]. Genes: peg.1444
- diacylglycerol kinase (n-C18:1) (rxn08300): ADP + 1,2-dioctadec-11-enoyl-sn-glycerol 3-phosphate <=> ATP + 1,2-Diacyl-sn-glycerol (dioctadec-11-enoyl, n-C18:1) [cytoplasm]. Genes: peg.1444
- Phosphoenolpyruvate:glycerone phosphotransferase (rxn00745): pyruvate + dihydroxyacetone phosphate <=> dihydroxyacetone + phosphoenolpyruvate [cytoplasm]. Genes: peg.621 and peg.622 and peg.623
- ATP:dTMP phosphotransferase (rxn01513): ADP + dTDP <=> ATP + dTMP [cytoplasm]. Genes: peg.453
- ATP:deoxyuridine 5'-phosphotransferase (rxn01518): ADP + H(+) + dUMP <=> ATP + 2'-deoxyuridine [cytoplasm]. Genes: peg.1988

Group: Transferases: transferring phosphorus-containing groups (EC 2.7)
